Phosphotransferase system (PTS) - Priestia sp. MF3
KEGG pathway prie02060
Organism: Priestia sp. MF3 (Prokaryotes > Bacteria > Bacilli > Priestia)
Projected from a reference pathway through KEGG orthologs, so not all of it need apply to this organism.
Only part of this genome's gene assignments is listed here.
Class: Environmental Information Processing > Membrane transport

The phosphoenolpyruvate (PEP)-dependent phosphotransferase system (PTS) is a major mechanism used by bacteria for uptake of carbohydrates, particularly hexoses, hexitols, and disaccharides, where the source of energy is from PEP. The PTS consists of two general components, enzyme I (EI) and histidine phosphocarrier protein (HPr), and of membrane-bound sugar specific permeases (enzymes II). Each enzyme II (EII) complex consists of one or two hydrophobic integral membrane domains (domains C and D) and two hydrophilic domains (domains A and B). EII complexes may exist as distinct proteins or as a single multidomain protein. The PTS catalyzes the uptake of carbohydrates and their conversion into their respective phosphoesters during transport. There are four successive phosphoryl transfers in the PTS. Initial autophosphorylation of EI, using PEP as a substrate, is followed by transfer of the phosphoryl group from EI to HPr. EIIA catalyzes the self-phosphoryl transfer from HPr after which the phosphoryl group is transferred to histidine or cysteine residues of EIIB. The sugar is transported through the membrane-bound EIIC and is phosphorylated by the appropriate sugar-specific EIIB.

Interactions and regulation (reference wiring, genes placed by orthology)
pfkB is linked to beta-D-Fructose 1,6-bisphosphate (relation type not given).
N-Acetyl-D-glucosamine is linked to nagE (relation type not given).
nagE is linked to N-Acetyl-D-glucosamine 6-phosphate (relation type not given).
D-Glucose/D-Glucoside is linked to ptsG (relation type not given).
ptsG is linked to D-Glucose 6-phosphate (relation type not given).

Genes
pfkB (ACN5XJ_10560): 1-phosphofructokinase [K00882; EC 2.7.1.56]
nagE (ACN5XJ_06005): N-acetylglucosamine PTS system EIICBA or EIICB component [K02804; EC 2.7.1.193]
ptsP (ACN5XJ_06640): phosphoenolpyruvate-protein phosphotransferase (PTS system enzyme I) [K08483; EC 2.7.3.9]
ptsG (ACN5XJ_06630): glucose PTS system EIICBA or EIICB component [K20118; EC 2.7.1.199]
